Lelliottia_amnigena_S30_bc30__testmultiplegenomes_RAST_fbamodel_SEED_model (TheMEMOLab/SalmonMicrobialGenomeAtlas_SMGA): Porphyrin and chlorophyll metabolism
Organism: Lelliottia amnigena
22 reactions and 14 genes.
The model file names no subsystems; reactions are grouped by the subsystem or pathway that their identifiers have in BiGG, VMH, KEGG or MetaCyc, so a group may be only a fragment of its pathway.

- 4 H+ + UroporphyrinogenI → 4 CO2 + CoproporphyrinogenI in the cytosol_0. Uroporphyrinogen I carboxy-lyase (EC 4.1.1.37), encoded by Lelliottia_amnigena_S30_bc30__testmultiplegenomes.RAST.CDS.1888.
- ATP + H+ + Cob(I)yrinate diamide → Triphosphate + Adenosyl cobyrinate diamide in the cytosol_0. ATP:cob(I)yrinic acid-a,c-diamide Cobeta-adenosyltransferase (EC 2.5.1.17), encoded by Lelliottia_amnigena_S30_bc30__testmultiplegenomes.RAST.CDS.4344.
- 2 5-Aminolevulinate → 2 H2O + H+ + Porphobilinogen in the cytosol_0. 5 aminolevulinate hydro lyase adding 5 aminolevulinate and cyclizing porphobilinogen forming (EC 4.2.1.24), encoded by Lelliottia_amnigena_S30_bc30__testmultiplegenomes.RAST.CDS.1258.
- H2O + 4 Porphobilinogen → 4 NH3 + Hydroxymethylbilane in the cytosol_0. porphobilinogen 4 2 carboxyethyl 3 carboxymethylpyrrol 2 ylmethyltransferase hydrolysing (EC 2.5.1.61, 4.3.1.8), encoded by Lelliottia_amnigena_S30_bc30__testmultiplegenomes.RAST.CDS.2325.
- Hydroxymethylbilane ⇌ H2O + UroporphyrinogenIII in the cytosol_0. Hydroxymethylbilane hydro-lyase(cyclizing) (EC 4.2.1.75), encoded by Lelliottia_amnigena_S30_bc30__testmultiplegenomes.RAST.CDS.2324.
- 4 H+ + UroporphyrinogenIII → 4 CO2 + CoproporphyrinogenIII in the cytosol_0. Uroporphyrinogen-III carboxy-lyase (EC 4.1.1.37), encoded by Lelliottia_amnigena_S30_bc30__testmultiplegenomes.RAST.CDS.1888.
- 2 S-Adenosyl-L-methionine + CoproporphyrinogenIII → 2 CO2 + 2 L-Methionine + ProtoporphyrinogenIX + 2 5'-Deoxyadenosine in the cytosol_0. coproporphyrinogen III S adenosyl L methionine oxidoreductasedecarboxylating (EC 1.3.98.3, 1.3.99.22), encoded by Lelliottia_amnigena_S30_bc30__testmultiplegenomes.RAST.CDS.2188.
- O2 + 2 H+ + CoproporphyrinogenIII → 2 H2O + 2 CO2 + ProtoporphyrinogenIX in the cytosol_0. Coproporphyrinogen:oxygen oxidoreductase(decarboxylating) (EC 1.3.3.3), encoded by Lelliottia_amnigena_S30_bc30__testmultiplegenomes.RAST.CDS.3506.
- NAD + Precorrin 2 ⇌ NADH + 2 H+ + Sirohydrochlorin in the cytosol_0. S-Adenosyl-L-methionine:uroporphyrin-III C-methyltransferase (EC 1.3.1.76), encoded by Lelliottia_amnigena_S30_bc30__testmultiplegenomes.RAST.CDS.2543.
- 2 H+ + Siroheme ⇌ Sirohydrochlorin + Fe2+ in the cytosol_0. S-Adenosyl-L-methionine:uroporphyrin-III C-methyltransferase (EC 4.99.1.4), encoded by Lelliottia_amnigena_S30_bc30__testmultiplegenomes.RAST.CDS.2543.
- Protoporphyrin + Fe2+ ⇌ Heme + 2 H+ in the cytosol_0. protoheme ferro lyase protoporphyrin forming (EC 4.99.1.1), encoded by Lelliottia_amnigena_S30_bc30__testmultiplegenomes.RAST.CDS.552 or Lelliottia_amnigena_S30_bc30__testmultiplegenomes.RAST.CDS.1127.
- H2O + Heme + Farnesyldiphosphate → PPi + H+ + hemeO in the cytosol_0. protoheme IX farnesyltransferase (EC 2.5.1.-), encoded by Lelliottia_amnigena_S30_bc30__testmultiplegenomes.RAST.CDS.1198.
- O2 + 4 H+ + 4 Fe2+ → 2 H2O + 4 fe3 in the cytosol_0. Fe(II):oxygen oxidoreductase (EC 1.16.3.1), encoded by Lelliottia_amnigena_S30_bc30__testmultiplegenomes.RAST.CDS.2588.
- 5-Aminolevulinate ⇌ L-Glutamate1-semialdehyde in the cytosol_0. (S)-4-Amino-5-oxopentanoate 4,5-aminomutase (EC 5.4.3.8), encoded by Lelliottia_amnigena_S30_bc30__testmultiplegenomes.RAST.CDS.1361.
- ATP + H+ + Cobinamide → Triphosphate + Adenosyl cobinamide in the cytosol_0. ATP:cobinamide Cobeta-adenosyltransferase (EC 2.5.1.17), encoded by Lelliottia_amnigena_S30_bc30__testmultiplegenomes.RAST.CDS.4344.
- ATP + Adenosyl cobinamide → ADP + H+ + Adenosyl cobinamide phosphate in the cytosol_0. Adenosyl cobinamide kinase (EC 2.7.1.156), encoded by Lelliottia_amnigena_S30_bc30__testmultiplegenomes.RAST.CDS.470.
- Adenosyl cobinamide phosphate + GTP → Adenosylcobinamide-GDP + H+ + PPi in the cytosol_0. Adenosyl cobinamide phosphate guanyltransferase (EC 2.7.7.62), encoded by unknown gene.
- alpha-Ribazole + Adenosylcobinamide-GDP → Calomide + GMP + H+ in the cytosol_0. Adenosylcobalamin 5'-phosphate synthase (EC 2.7.8.26), encoded by unknown gene.
- GTP + Adenosyl cobinamide → GDP + H+ + Adenosyl cobinamide phosphate in the cytosol_0. rxn04413 (EC 2.7.1.156), encoded by Lelliottia_amnigena_S30_bc30__testmultiplegenomes.RAST.CDS.470.
- ATP + Cbl → Calomide + Triphosphate in the cytosol_0. ATP:cob(I)alamin Co-beta-adenosyltransferase (EC 2.5.1.17), encoded by Lelliottia_amnigena_S30_bc30__testmultiplegenomes.RAST.CDS.4344.
- Dimethylbenzimidazole + Nicotinate ribonucleotide → alpha-Ribazole 5'-phosphate + H+ + Niacin in the cytosol_0. Nicotinate nucleotide dimethylbenzimidazole phospho D ribosyltransferase (EC 2.4.2.21), encoded by unknown gene.
- alpha-Ribazole 5'-phosphate + H2O → Phosphate + alpha-Ribazole in the cytosol_0. alpha-ribazole 5-phosphate phosphatase (EC 3.1.3.73), encoded by unknown gene.

Genes: Lelliottia_amnigena_S30_bc30__testmultiplegenomes.RAST.CDS.552, Lelliottia_amnigena_S30_bc30__testmultiplegenomes.RAST.CDS.1127, Lelliottia_amnigena_S30_bc30__testmultiplegenomes.RAST.CDS.1888, Lelliottia_amnigena_S30_bc30__testmultiplegenomes.RAST.CDS.2325, Lelliottia_amnigena_S30_bc30__testmultiplegenomes.RAST.CDS.2324, Lelliottia_amnigena_S30_bc30__testmultiplegenomes.RAST.CDS.4344, Lelliottia_amnigena_S30_bc30__testmultiplegenomes.RAST.CDS.1198, Lelliottia_amnigena_S30_bc30__testmultiplegenomes.RAST.CDS.1258, Lelliottia_amnigena_S30_bc30__testmultiplegenomes.RAST.CDS.2543, Lelliottia_amnigena_S30_bc30__testmultiplegenomes.RAST.CDS.470, Lelliottia_amnigena_S30_bc30__testmultiplegenomes.RAST.CDS.1361, Lelliottia_amnigena_S30_bc30__testmultiplegenomes.RAST.CDS.2188, Lelliottia_amnigena_S30_bc30__testmultiplegenomes.RAST.CDS.3506, Lelliottia_amnigena_S30_bc30__testmultiplegenomes.RAST.CDS.2588